Chromatin organisation > nucleosome remodeling > SWI/SNF chromatin remodeling complexes > core modules
Lonicera japonica, MapMan bin assignment (PLAZA 5.0)

Identifier: 12.4.1.1
Parent bin: Chromatin organisation > nucleosome remodeling > SWI/SNF chromatin remodeling complexes
Child terms with annotated genes: Chromatin organisation > nucleosome remodeling > SWI/SNF chromatin remodeling complexes > core modules > ATPase component SYD/BRM/MINU (5); Chromatin organisation > nucleosome remodeling > SWI/SNF chromatin remodeling complexes > core modules > component SWI3 (9); Chromatin organisation > nucleosome remodeling > SWI/SNF chromatin remodeling complexes > core modules > component SWP73 (2); Chromatin organisation > nucleosome remodeling > SWI/SNF chromatin remodeling complexes > core modules > component ARP7 (1); Chromatin organisation > nucleosome remodeling > SWI/SNF chromatin remodeling complexes > core modules > component BSH (1)

Chromatin organisation > nucleosome remodeling > SWI/SNF chromatin remodeling complexes > core modules > ATPase component SYD/BRM/MINU (5):
- Lj3A741T68
- Lj1C354G8
- Lj1A357G12
- Lj7C510T14
- Lj6C597G4

Chromatin organisation > nucleosome remodeling > SWI/SNF chromatin remodeling complexes > core modules > component SWI3 (9):
Lj4A636G19, Lj4A641G45, Lj4A811T124, Lj4A642G41, Lj9C369G8, Lj7C345G4, Lj4A641G46, Lj4C641G7, Lj5C93G3

Chromatin organisation > nucleosome remodeling > SWI/SNF chromatin remodeling complexes > core modules > component SWP73 (2):
Lj9A478T90, Lju41A52T93

Chromatin organisation > nucleosome remodeling > SWI/SNF chromatin remodeling complexes > core modules > component ARP7 (1):
Lj3C897G18

Chromatin organisation > nucleosome remodeling > SWI/SNF chromatin remodeling complexes > core modules > component BSH (1):
- Lj6A704G50
